Organism: Avicennia marina
Source: MapMan bin assignment (PLAZA 5.0)

Module N (4):
MSTRG.18283 MSTRG.15657 MSTRG.7988 MSTRG.3699

Module Q (2):
MSTRG.11667, MSTRG.5398

Module P (1):
MSTRG.3526

Non-core modules (28):
MSTRG.11270, MSTRG.12083, MSTRG.12371, MSTRG.1267, MSTRG.13010, MSTRG.13653, MSTRG.14470, MSTRG.15348, MSTRG.16378, MSTRG.17355, MSTRG.17705, MSTRG.18357, MSTRG.18590, MSTRG.20040, MSTRG.2096, MSTRG.22945, MSTRG.23241, MSTRG.24283, MSTRG.24643, MSTRG.2479, MSTRG.26930, MSTRG.27675, MSTRG.3473, MSTRG.5074, MSTRG.6460,
MSTRG.72, MSTRG.8697, MSTRG.9205

Assembly (1):
MSTRG.1145

MapMan bin: Cellular respiration > oxidative phosphorylation > NADH dehydrogenase complex
Identifier: 2.4.1
Parent bin: Cellular respiration > oxidative phosphorylation
Child terms with annotated genes: Cellular respiration > oxidative phosphorylation > NADH dehydrogenase complex > module N (electron input) (4); Cellular respiration > oxidative phosphorylation > NADH dehydrogenase complex > module Q (electron output) (2); Cellular respiration > oxidative phosphorylation > NADH dehydrogenase complex > module P (proton translocation) (1); Cellular respiration > oxidative phosphorylation > NADH dehydrogenase complex > non-core modules (28); Cellular respiration > oxidative phosphorylation > NADH dehydrogenase complex > assembly (1)
